5-phospho-alpha-D-ribose 1-diphosphate biosynthesis in Adlercreutzia caecimuris B7

Class: Metabolic intermediate biosynthesis. Proteins placed by automatic annotation (unreviewed entries).

Sub-pathway: 5-phospho-alpha-D-ribose 1-diphosphate from D-ribose 5-phosphate (route I)
Step 1 of 1: ribose-phosphate diphosphokinase (EC 2.7.6.1). Genes: prs (C811_01065, R9KWQ0)
  D-ribose 5-phosphate + ATP = 5-phospho-alpha-D-ribose 1-diphosphate + AMP + H(+) [RHEA:15609]
